Anaplerotic Reactions in Shewanella oneidensis MR 1
Subsystem of EMBL GEMs Shewanella oneidensis MR 1, a genome-scale metabolic model of Shewanella oneidensis MR 1. It holds 7 reactions and 10 genes.
The model file names no subsystems; reactions are grouped by the subsystem or pathway that their identifiers have in BiGG, VMH, KEGG or MetaCyc, so a group may be only a fragment of its pathway.

1. Isocitrate lyase (ICL), EC 4.1.3.1
   Isocitrate => Glyoxylate + Succinate  (cytosol)
   Genes: NP_717101.1

2. Malate synthase (MALS), EC 2.3.3.9
   Acetyl-CoA + Glyoxylate + H2O => CoA + H+ + L-Malate  (cytosol)
   Genes: NP_717100.1 or NP_720222.1

3. Malic enzyme (NAD) (ME1), EC 1.1.1.39
   L-Malate + NAD+ => CO2 + NADH + Pyruvate  (cytosol)
   Genes: NP_719387.1 or NP_719647.1

4. Inorganic diphosphatase (PPA), EC 3.6.1.1
   H2O + Diphosphate => H+ + 2 Phosphate  (cytosol)
   Genes: NP_717785.1 or NP_718988.2 or NP_719718.1

5. Inorganic triphosphatase (PPA2), EC 3.6.1.25
   H2O + Inorganic triphosphate => H+ + Phosphate + Diphosphate  (cytosol)
   Genes: NP_717785.1 or NP_718988.2

6. Phosphoenolpyruvate carboxylase (PPC), EC 4.1.1.31
   CO2 + H2O + Phosphoenolpyruvate => H+ + Oxaloacetate + Phosphate  (cytosol)
   Genes: NP_715914.2

7. Phosphoenolpyruvate carboxykinase (PPCK), EC 4.1.1.49
   ATP + Oxaloacetate => ADP + CO2 + Phosphoenolpyruvate  (cytosol)
   Genes: NP_715804.1

Genes: NP_717101.1, NP_717100.1, NP_720222.1, NP_719387.1, NP_719647.1, NP_717785.1, NP_718988.2, NP_719718.1, NP_715914.2, NP_715804.1